Regulon: Traes_3AS_88AAED4BB targets (part 1 of 2)
Species: Triticum aestivum
Database: PlantRegMap

Genes with the motif in their promoter (2631):
EPlTAEG00000004298 Traes_2DL_336B68FA9 Traes_4DL_A0DBF5059 Traes_7DL_D459A4DE81 Traes_5BS_4B9554248 EPlTAEG00000007175 Traes_5BL_153BEEBD9 EPlTAEG00000009361 Traes_4DS_384510F05 Traes_4BS_59715D886 Traes_5DL_BAEE91C49 Traes_3DL_629ED62FA TRAES3BF050900060CFD_g Traes_1AL_CF3021408 Traes_5BS_8351EFCCA Traes_1BL_5ED9A20B3 Traes_5DS_C7FABC0A3 Traes_4BL_6260FBCD6 Traes_2DL_8CBB9B56F Traes_6BL_CE57C013E TRAES3BF058100130CFD_g Traes_2AS_84673C57E Traes_6AS_8FAD665D1 Traes_5AL_1CCCD089A Traes_6DS_60577DBAE
Traes_1BL_D24BED30B EPlTAEG00000003176 Traes_2DS_035AA95E3 Traes_5DL_B3BDC28CE Traes_5DS_BEC4270EB Traes_2BL_ED5201CCA Traes_1DS_5833EEE5F Traes_5AS_8DB7678BC EPlTAEG00000002847 Traes_5AL_8DB7678BC Traes_2AL_ADF9C57BB EPlTAEG00000005892 Traes_7DL_875C956C1 EPlTAEG00000000499 Traes_2BL_D5AD46E97 Traes_7AS_76E1DE4DB EPlTAEG00000005869 EPlTAEG00000007358 Traes_5DL_D8B9CEDE8 Traes_5DL_F768C5681 Traes_4BL_AAB16ED8A Traes_6AS_B9DF5ACD8 Traes_5DL_47101DD5D Traes_7DL_57AEB1E52 Traes_5DL_FF663029A
Traes_2DL_843222141 Traes_6DS_CD2A1839B Traes_5DL_DA76A0727 Traes_6DL_C37F8901F Traes_5AL_E28703AB01 TRAES3BF024600010CFD_TG Traes_4DS_9F0BEB849 Traes_1BS_BF71914E7 Traes_2AL_FD0320F1D Traes_6BL_9BFF0AEE2 Traes_2DS_CF71FEFEC Traes_6AL_487ACBF08 Traes_4BS_3EB157F4C Traes_3AL_A4D87B4C2 Traes_6BS_8867EBAF7 Traes_4AL_0F12BF5E1 Traes_4BL_4147F47BA Traes_5AL_28427865E Traes_5BL_305405311 Traes_1AL_F6EB7EE36 Traes_1DL_0EAF17A32 Traes_4AL_A0F5C538C Traes_4BL_D5099E761 Traes_2AS_7D58356F2 EPlTAEG00000003775
Traes_7BL_A3E459CAF Traes_7BS_0C6E2D8CE EPlTAEG00000005302 Traes_7DL_61CD835C4 Traes_4BL_F5534777D Traes_3AL_C7053B9A2 Traes_3DL_CA0D43F04 Traes_2DL_7AEA2AF75 Traes_7BL_2E50905CB Traes_2DL_8D1ED2A38 TRAES3BF113300010CFD_TG Traes_7AS_4EC7D579E Traes_7BS_37AA60A70 Traes_6AL_89BBAB9FF Traes_2AL_4E146F4B5 Traes_5DL_96E112714 Traes_4DL_66E2307871 Traes_4BL_9422485B3 Traes_4AS_313DEE428 Traes_1DS_D46002062 Traes_6AL_E64FFA13E TRAES3BF044100060CFD_TG EPlTAEG00000001549 Traes_1BL_8D2A7532F TRAES3BF092000120CFD_g
Traes_2BL_3C2184ED4 EPlTAEG00000005360 Traes_2DS_CED14CAA6 EPlTAEG00000007808 TRAES3BF071100010CFD_g Traes_3DL_0D91593E6 Traes_3DL_2869C6EDE TRAES3BF278500020CFD_g TRAES3BF030500090CFD_g Traes_2BL_E7EFD06D6 Traes_6DL_8557FAE35 Traes_2BL_31D360F79 Traes_7AS_47F33286F Traes_4BL_EE776171C TRAES3BF012700010CFD_g Traes_2BS_0544D9D4B Traes_1BL_8FF2B3EDB Traes_2BL_11A295DD8 Traes_5DL_6546498F0 Traes_4AL_B6D1BAF0D Traes_5DS_D6BA513B4 Traes_7BS_C646121F1 Traes_4AL_B9AC4BB961 Traes_7DS_6CFE71151 Traes_5BL_A5AD4A5A5
Traes_2DS_EA7FDE93B Traes_5AS_7C28D2F48 Traes_6BL_E15DCC235 Traes_4BL_54D7F5BEB Traes_2AL_DA25AC54D Traes_7AL_73C8ED75D Traes_4AL_C28552D80 EPlTAEG00000006296 Traes_6AL_8E54464D3 TRAES3BF173600010CFD_g Traes_4BS_3EC632081 Traes_6AS_8DB7678BC Traes_6DL_19EBEA68F Traes_7AS_012634EF9 Traes_2BL_2ABDF1A38 Traes_1DL_01FB2DF22 Traes_4BL_E1444F579 TRAES3BF040500080CFD_g EPlTAEG00000007863 Traes_1AL_14F4067BA Traes_6BS_D49FE8152 Traes_2BL_E062290D0 Traes_2DL_D8AD25F43 Traes_2BS_FC7817CD5 Traes_7DL_60577DBAE
Traes_2DL_453665C71 Traes_5AL_FAF49FE8C Traes_2DS_7F043C04B Traes_1AS_DA6E71D52 Traes_5DS_2EFC4C9D9 Traes_1AS_FBA465ABD Traes_6BS_F5534777D EPlTAEG00000003214 Traes_6AS_C4E616554 Traes_6BL_C762FF054 Traes_5AS_D238844BB Traes_5DL_56CD9199A Traes_4AL_07DD1A9CD Traes_1AL_49393CDA7 Traes_7DS_68E77A130 Traes_1AL_73C8CD119 Traes_7DS_5CB6DD590 Traes_6AS_A2B4E1C84 Traes_1AL_D997AAC66 Traes_7AS_61CFC8716 Traes_5DS_27BF60D68 Traes_5BL_077D7FCAA Traes_3AL_832FDE0B1 Traes_2BL_18C1933AF TRAES3BF264600050CFD_g
Traes_6AS_4F2C76340 TRAES3BF044000050CFD_TG Traes_7AL_B6140CC4C1 Traes_7BL_68A2C8496 EPlTAEG00000009309 TRAES3BF104700010CFD_g Traes_2AL_5744581B5 Traes_2AL_9F57CAD4F Traes_6AL_30768AD47 Traes_3AL_B1E3D8BA1 Traes_1BL_2EAFEE9E0 Traes_2BL_0574E1B45 Traes_3DS_F7EB295C9 Traes_3DS_60640BCEE Traes_4AL_398B38CAB EPlTAEG00000006142 Traes_5BL_C2A30102B Traes_5BL_1B77788A3 EPlTAEG00000001647 Traes_1BL_F5534777D2 EPlTAEG00000006722 Traes_4AL_1A77E3F76 Traes_7AS_DEDCD66A2 Traes_2AL_71A3E431D Traes_6BL_B51240ACF
Traes_2AS_21069441E Traes_4AS_BDB3B8DA7 Traes_2DS_796480AB4 Traes_5BL_105100E89 Traes_6BS_8DB7678BC Traes_2AL_512336834 Traes_7BS_B1A43BB17 TRAES3BF099600140CFD_g Traes_4AS_E4623119B Traes_1BL_E8554BB57 Traes_6BS_EEC9716F0 Traes_7DL_E39609586 Traes_4BS_8DB7678BC EPlTAEG00000003281 Traes_2BL_5D16D7435 Traes_2BS_8D1919934 Traes_1BL_A91BF4253 Traes_2BS_C25579F57 Traes_4DS_71B447B86 Traes_7BS_F0649F9071 Traes_2BL_AF1383CAD EPlTAEG00000004163 Traes_5AL_EC6166E4C Traes_5DL_7A53FE80E Traes_5BL_EE6DFB02B
Traes_1AL_99894054C Traes_7AL_8DB7678BC EPlTAEG00000002804 Traes_4AL_FB991D217 Traes_6AS_F5534777D Traes_5DS_675BEBC7B Traes_2BL_F647AD1DE Traes_7DS_EDB5F38F3 EPlTAEG00000004370 EPlTAEG00000003248 EPlTAEG00000001763 Traes_7AL_C7309C322 EPlTAEG00000001478 Traes_1AL_A70A41E49 Traes_1AL_B31B6EA0E Traes_7DS_56F70D3CA Traes_7AS_BBD75E353 Traes_6AS_2E6F75FB3 Traes_7DS_163CB79F2 Traes_2BS_F604477E4 Traes_2BL_5A885C3DE Traes_2BL_B57FE39ED Traes_2DL_972343835 Traes_5AL_D46B0E9E6 Traes_2AL_409AB7647
Traes_4BS_4F642AF82 EPlTAEG00000001130 Traes_5DL_D70413752 Traes_6BL_2B6AA38EE Traes_6AS_DE7524DF1 Traes_5DL_F38B6F5C2 Traes_7BS_B57A05E0E Traes_3DL_529B9DEC3 Traes_2BS_243C10F1A Traes_3AL_9D6C25FCD Traes_3AL_8F9641C83 Traes_4DL_7215E8D45 Traes_2BL_0C41F5FAB Traes_1DL_F1437A8F0 Traes_6AL_78AE4531C TRAES3BF080500050CFD_g Traes_2BS_05C0FEB08 TRAES3BF073700110CFD_g EPlTAEG00000004622 Traes_2DS_A94522E7C Traes_3AS_4206C80D7 Traes_2AL_AFD4437B9 Traes_7DS_43B1D294B Traes_2BL_8841970C1 Traes_3AL_7BD02D57A
Traes_6BS_B3F96AB29 Traes_2AS_15D7300B6 Traes_5BL_6DE7545E8 TRAES3BF115600150CFD_g Traes_2AL_CA6891483 Traes_2DS_91F993B7F TRAES3BF060000090CFD_g Traes_6DL_0CA95BBB9 Traes_1AS_F79A0F2B3 Traes_5BL_7CC1CFAC3 Traes_1AL_21BDC2BB5 Traes_2BL_BFD7A44F3 Traes_2DS_070B0664F Traes_5AS_0BA8128DD EPlTAEG00000010117 Traes_4AS_2F8511C12 Traes_7DS_F1D8D32F7 EPlTAEG00000002701 Traes_5BL_BB8A2AFD6 Traes_6AS_906E9E37B Traes_2AL_9AD482C35 Traes_3AL_6B9D38F0F Traes_1BL_EC125997C Traes_4AL_A080D61DB Traes_7BL_92C3BF76D
Traes_2AS_099955797 EPlTAEG00000006382 Traes_1DS_88F31E77D Traes_6AS_F18C49565 Traes_7DS_BD778D8E0 Traes_1BL_2F81128A3 Traes_3DS_606683F50 Traes_6DS_C9D43F477 Traes_3DL_BB98B648F Traes_5AS_029A65B0A Traes_4DS_4D166CAB5 Traes_6BL_168034B0D Traes_1BL_9598A76CB Traes_1BS_4E905855D Traes_5AL_0B9E87942 EPlTAEG00000002650 Traes_7DL_7D4AD2BC2 Traes_4DL_FD1042463 Traes_4AL_2D9B1EECC TRAES3BF010700020CFD_g Traes_2AL_EDC0D32DF EPlTAEG00000005449 Traes_6DS_014CFA8CB Traes_7DL_04EE93B8F TRAES3BF047500030CFD_g
Traes_1AL_BB4758A6F Traes_5BL_3993DDC76 Traes_2AS_2D76E3FB8 Traes_1DL_C1BE1742F Traes_2BS_047CB59B6 Traes_2DL_41529F1CF Traes_2BS_0DE7A8445 EPlTAEG00000001864 Traes_4AL_D411C0E60 Traes_4DL_34DDA70AD Traes_1AS_1751C4BBF Traes_4AL_6B540C95C Traes_2DS_93608B31A Traes_2AL_40B3F30C9 Traes_3DL_4CFE5B61E Traes_6BL_64BC7B7B3 Traes_2DS_75924C42A Traes_2AL_8B4F247AD TRAES3BF034600030CFD_g Traes_7BS_462DD3C32 Traes_3AL_FE33443AF EPlTAEG00000008434 Traes_7DL_F1BF028AB Traes_6DS_BDE4B1828 EPlTAEG00000003810
Traes_1AL_33C926BB4 EPlTAEG00000008288 Traes_2DS_3DA7B5FC9 EPlTAEG00000003189 Traes_6AL_0B45BE15F Traes_5AL_04BEAE2CB Traes_2AS_347B43C78 Traes_7DL_70D4FDB2A Traes_7AS_F488EB320 Traes_5AL_31B0A489E Traes_1DS_F5534777D Traes_7BS_9C61A9363 Traes_6AL_D66CC5DD3 Traes_2DL_C4085D401 EPlTAEG00000000079 Traes_1AL_B142937BB TRAES3BF116200380CFD_g Traes_5DL_C9629897C EPlTAEG00000007817 Traes_3AS_3970E1050 Traes_6DL_B765A2DEC TRAES3BF117800050CFD_g EPlTAEG00000003353 Traes_5BL_5CF390AA8 Traes_5BL_B7B2233AA
Traes_4DS_EB49C5DB1 Traes_2AS_20C956717 TRAES3BF012800030CFD_g Traes_1BL_73EBB04B5 TRAES3BF116200070CFD_g Traes_4BL_B992D7405 Traes_2BS_B82978D35 Traes_5DL_B0F90E4E7 EPlTAEG00000010097 TRAES3BF008800090CFD_g Traes_2AL_68D3CFFCA Traes_5DL_3DEB057E7 Traes_7DL_5D0DB792E Traes_4BL_40F2DC704 Traes_2BL_E82F7902D Traes_3AL_2D3431D30 Traes_3AL_4D4D46EA5 Traes_1AL_FAA0547B8 Traes_3AL_8DB7678BC Traes_6AL_60AFB444B EPlTAEG00000001320 Traes_4AL_E49650760 EPlTAEG00000006901 Traes_3AS_10B9C65E0 Traes_2AL_BAF3CDCBB
Traes_6AL_91CBF9753 Traes_6BS_6098E9514 Traes_6DS_C58EC635A EPlTAEG00000008413 Traes_4AL_9E46FEF07 Traes_4DL_0C836BFC9 Traes_4AS_DBDA5E9C6 EPlTAEG00000007494 Traes_5DL_F66D7EF84 Traes_7AL_158E31A67 Traes_1DL_A0E21D8B9 Traes_2DL_12A2889E7 EPlTAEG00000001620 Traes_5DS_F4C284210 Traes_5DS_47F6A24D0 Traes_2BS_39577DCE5 Traes_4BS_467838FA9 Traes_2BS_7F104162B Traes_2AL_8D98F7FD3 Traes_7AL_E71F7A1FC Traes_4AS_CC68B38F51 TRAES3BF036000030CFD_g EPlTAEG00000001183 Traes_7DS_21FC82A6A Traes_5BL_F258582BB
Traes_4DS_6E967C582 Traes_6AL_E04FE9698 EPlTAEG00000002160 Traes_7AS_0F06B16DE Traes_7BL_C7FAF31A7 Traes_6AS_642F49F30 Traes_1BS_520702625 Traes_7AL_72041F879 Traes_3AS_3E212F2BA Traes_1DS_1BB79B0F5 Traes_4AL_60577DBAE Traes_2DL_BA6758162 Traes_2AL_449464798 Traes_1DL_99F7F5129 Traes_6DL_17B0784C6 Traes_2DL_037522CF1 Traes_5DS_64C30A803 Traes_2BS_486296DE7 Traes_3DS_5F195E7FC Traes_2BL_B09204E54 Traes_3DL_60577DBAE Traes_7DS_3A823DCC0 Traes_2BS_6859C24E5 TRAES3BF090300160CFD_g Traes_5BL_2F0E6C496
EPlTAEG00000000781 TRAES3BF035000090CFD_g Traes_5BL_E17ABC728 Traes_4AL_A36EE3E88 Traes_5DL_7ACECB300 TRAES3BF186700020CFD_g Traes_6AS_37FC4C1DD Traes_1AS_5C9586342 Traes_3DL_0B8061028 Traes_2DL_EFEF40224 Traes_6DL_EAE6E3AC12 Traes_1BL_F48FE0EDE Traes_4BL_AF74BC98E Traes_7BL_E36C93154 Traes_5BS_9E8C8FAB0 Traes_4DL_D18AAD436 Traes_4BL_4C7A224DB EPlTAEG00000001707 Traes_7AL_84C4B9ACC Traes_7DL_4D79CFF28 Traes_3AL_61D5C2A16 Traes_6AS_999DF6AE7 Traes_2BL_84494ED51 EPlTAEG00000005254 Traes_4DL_8EA116D9E
Traes_1BS_723922D171 Traes_1BL_369772869 Traes_3DS_139A496B9 Traes_4AL_350509CB4 EPlTAEG00000003326 Traes_3DS_67795E357 Traes_7AS_1D042A799 Traes_1AL_892724660 Traes_2DS_EB3078B51 Traes_6BL_C9946435C TRAES3BF052500020CFD_ncg EPlTAEG00000007176 Traes_1DS_0595474EB Traes_5BL_03B6E01B0 Traes_1BS_7F3F0F4EE Traes_7AS_E13038BA8 EPlTAEG00000006148 Traes_4AL_590B5CC39 Traes_5DL_B410E2EBA1 Traes_5BL_F5AADDAC5 Traes_1DS_14F4067BA Traes_4DL_3BEBB1FCE Traes_7DL_D285B5375 Traes_2DS_4CD4C5AAD Traes_4AS_E6967DAA8
EPlTAEG00000004752 TRAES3BF060200130CFD_g Traes_5DL_A8BAD0EE1 Traes_7AL_84B546CFC1 EPlTAEG00000001702 Traes_6DL_DCA435697 Traes_2BL_0D4EA8B58 Traes_2AS_F5534777D1 Traes_5DS_7E37A86A1 EPlTAEG00000002387 Traes_3DL_F5534777D Traes_2BS_04089466E TRAES3BF066000010CFD_g Traes_5BS_EF1578ADF Traes_1AL_F45F9224C Traes_3AL_F4BD0F14E Traes_5BS_8D619EADB Traes_3DL_D6277566A TRAES3BF097400010CFD_ncg Traes_7AL_46EA905C1 Traes_2AS_0D83C87D3 Traes_5BS_D8D6B7383 Traes_5BL_F07E57AB9 Traes_2DL_B8EA5B0C6 Traes_4DL_221A84E84
Traes_5DL_C65153D64 Traes_1AL_A11AD1B0D Traes_4AL_F6A292ACF Traes_5BL_1CE4E24E9 Traes_5AL_A8C598914 EPlTAEG00000006782 Traes_6DL_A16ADEA1E Traes_3B_6EA05085F Traes_7AL_354EEE44E Traes_6DS_C1B7F14A41 Traes_2BL_6C5206B6D Traes_2AS_529825553 Traes_1AL_F64E07A92 EPlTAEG00000005446 TRAES3BF061100050CFD_g Traes_5AL_DE2FD1245 EPlTAEG00000002899 Traes_3B_60577DBAE Traes_6AS_A07F8480F Traes_4AL_520702625 Traes_6DS_C1B74A6EC Traes_7AL_11A1B8B40 Traes_6DS_DB4D2942B Traes_2BS_938EEC14D Traes_1AS_45002DFE4
Traes_7DS_7B18D90B9 Traes_6DL_64573D0A6 Traes_1AL_B01211A03 Traes_7AS_BD633B175 Traes_7AL_F5534777D Traes_2DS_D8ACD8F64 Traes_4DS_91A5E7AD9 Traes_4DS_A0B032FFF Traes_4BL_5AF7ACF03 Traes_2AL_3DEFEF691 Traes_3DS_E2C6121FE Traes_2DS_46C9F8F5F EPlTAEG00000006111 Traes_3AL_6D74A5E54 Traes_1AS_9D56D5F6F Traes_5DS_1DD805DCE Traes_5DL_0DA1FAFE8 EPlTAEG00000002300 Traes_1AL_A6E2CB1DF Traes_2BS_662E31835 Traes_5AS_F5534777D1 TRAES3BF092200030CFD_g Traes_6AL_ED7F324E4 EPlTAEG00000002390 Traes_2BL_ACD272701
Traes_4AS_ABA00C290 Traes_2AL_73D103538 Traes_2BL_EC0FF1ACA Traes_7BS_A7358355C Traes_4BL_99D352D60 Traes_3B_4F11E8997 Traes_2DL_DF06C0849 Traes_6BL_BF368C772 Traes_2DS_D11C87279 EPlTAEG00000005899 Traes_6DS_8436285E5 TRAES3BF066900040CFD_g Traes_4DL_E904B999B Traes_2BL_82AA2A424 Traes_2AL_33E0030A1 Traes_3AS_272A730B8 Traes_2DL_ACE701219 EPlTAEG00000002058 Traes_2DS_A507D9C25 Traes_1DL_391AD5E34 Traes_2AS_174193654 Traes_4AS_8366E4C88 Traes_4BL_AA1E9E3CF Traes_5DL_935157A12 Traes_4DS_70BB7099D
Traes_2BS_C0F4037CE Traes_6AS_3BCAD6634 Traes_2AL_7C00D5F70 Traes_2BL_C313CAB22 Traes_5BS_530BD50C3 Traes_2BS_A2A09047F Traes_6AS_A0E1270A1 Traes_1DL_32721686A Traes_6BL_8DB7678BC EPlTAEG00000000961 TRAES3BF090100040CFD_NCG EPlTAEG00000007624 Traes_4AL_E9E72DEE2 Traes_7DS_FCF7C2D8B Traes_4AL_FCF107EEE Traes_1BL_355420E27 Traes_6BS_19599FD83 Traes_3DL_C23DFCF8B Traes_5DL_5E50F5C36 Traes_4AL_54EB84FD0 Traes_2AS_FAEE27096 Traes_7DS_B8190EE77 TRAES3BF089700020CFD_g EPlTAEG00000007181 Traes_4AL_A761782A1
Traes_5BL_34FB1D39C Traes_3B_60C9DF075 Traes_6BL_DD840863A EPlTAEG00000001538 Traes_3DL_559FF19FE Traes_4BL_E7AB0FF72 Traes_4AL_DEBF19E6D Traes_3AL_BDD00CD2A Traes_4BL_A7A3F8512 Traes_5DL_4B07965B3 Traes_4DL_532536E00 Traes_2AL_F4644179C Traes_3AS_AA24D4461 EPlTAEG00000006158 Traes_6BL_FBEAD040D Traes_3AL_4695BA515 Traes_4BL_7C8EE9E52 Traes_5DL_425B2BDA8 EPlTAEG00000006248 Traes_6BL_14F4067BA Traes_5AS_30E76EB531 Traes_6BL_FC29AD8EA Traes_5DL_5E3FB8573 Traes_6DL_72A70B0D8 Traes_5BL_ADFF0B1D0
Traes_5AS_9E5FCDEC5 Traes_2DS_2B791849B Traes_4AS_745DD9E4A Traes_1BS_56AFEB204 Traes_1BL_0FDC38712 Traes_7AS_E0D388328 Traes_7BL_60577DBAE Traes_7BL_63DDAD797 Traes_2AL_2E608C14B EPlTAEG00000005975 EPlTAEG00000004517 Traes_6DS_8DB7678BC Traes_4DL_B0127C0E8 Traes_5DL_B97546DA11 Traes_1BL_8F3BBD25E Traes_1DL_40B0B476C EPlTAEG00000008160 EPlTAEG00000006827 EPlTAEG00000007980 Traes_1BS_DC30245241 Traes_7DL_17BEE8574 Traes_5DS_2A5895789 Traes_1BL_08110C1AF Traes_3DL_C91193C5A TRAES3BF116200040CFD_g
Traes_7DL_1A46C6743 Traes_4DL_3A70ABE92 Traes_7BS_04338CBA3 Traes_7BS_617A6B596 Traes_5BS_03FA39523 EPlTAEG00000008671 TRAES3BF090100030CFD_NCG Traes_2BL_E797C2F07 Traes_1DL_24F5D5926 Traes_5DS_D4724C881 Traes_5AL_8AC4C469F Traes_1DL_E678FC346 Traes_1BS_29549593B Traes_2AL_463D8226B Traes_5AL_E03DE67E2 Traes_7AS_0EE9940971 Traes_2AL_7D153BBBC Traes_3AL_A306585EF Traes_4AS_D5F8B2031 EPlTAEG00000009603 Traes_3DS_8C45FA449 TRAES3BF089300110CFD_g Traes_1DS_91BA6AC75 Traes_4AL_C98FC32FC Traes_7AS_31BBD1E59
Traes_5BL_6EA266CF7 Traes_2AS_CC78B66BD1 Traes_1BL_1E61EBE23 Traes_5BL_1A64812FC TRAES3BF006900020CFD_TG Traes_4BL_D9458F705 Traes_1BL_6E6FAE93F Traes_4AS_124C824D2 Traes_2AS_1C2174244 EPlTAEG00000006876 Traes_4DL_5000CFFE3 Traes_5DS_0F4014DA2 Traes_4BS_F297951A4 TRAES3BF064800020CFD_TG Traes_3DS_3DFB29905 Traes_5BL_26C8767EF Traes_4AL_9D79BE8FB Traes_4DL_B3235B875 TRAES3BF078000100CFD_g EPlTAEG00000006092 Traes_7DL_4F43DDCC2 Traes_3AS_CDFA42198 Traes_4BS_D76662C0D Traes_1DS_512336834 Traes_7BS_EE68F3D68
TRAES3BF110900010CFD_g Traes_7AL_E3F67A0861 Traes_5BL_EE0F105C0 TRAES3BF120700010CFD_g Traes_7AS_BD7AA23B3 Traes_6BS_5078D066E Traes_1BL_B5933C412 Traes_4AL_8BA51BBE8 Traes_5DL_A69E34227 Traes_3AS_03F443404 Traes_5DL_520702625 Traes_2BS_45D4BEB63 EPlTAEG00000005590 Traes_4AL_26567AFFC Traes_3AL_83973A986 TRAES3BF042200020CFD_g Traes_4AL_7A509D55E Traes_3DL_5B84D3373 Traes_3B_189FA2C94 Traes_3AS_C500AB360 Traes_5AL_60577DBAE Traes_7DS_6A6FF5024 TRAES3BF088900010CFD_g Traes_5DL_7F82B2331 Traes_4AS_291714B9C
Traes_2BS_C76CDBA39 Traes_7DL_F036E5075 Traes_4BS_60577DBAE Traes_2AL_053EF8B61 EPlTAEG00000008738 Traes_6BS_422C6E0C7 Traes_1DL_15BA162BC Traes_3AS_F5534777D Traes_4DL_8D628D287 EPlTAEG00000004145 Traes_1BL_1656BF203 EPlTAEG00000001774 Traes_6BL_B4AC65E2B Traes_7DS_0F8FB5991 Traes_6BS_77CF501B1 Traes_3DL_509B909D2 Traes_5BL_2EB18F651 Traes_5DL_0D489F5CC Traes_1BL_AEE71A89C Traes_2DS_93C2FBC94 Traes_3DL_B35EC6838 Traes_7BL_D21E31CF4 Traes_4BS_DE930BF2E Traes_1BL_962F562FC Traes_3AS_6F27CBC5A
EPlTAEG00000003066 Traes_4BL_2E125A702 TRAES3BF032000010CFD_g Traes_7DS_1C2DF2E84 Traes_2AL_A38FEE372 Traes_5BL_316FB5B1C EPlTAEG00000001728 Traes_7AS_8E2CE95AF TRAES3BF069000050CFD_g TRAES3BF035000080CFD_g Traes_7BL_B8DC00AAD Traes_5AL_C725BC558 Traes_1AS_FA450ADA7 Traes_1DS_68EAE1B35 TRAES3BF072600080CFD_g Traes_4AL_45F47E4EF Traes_6BL_1294C2F9E Traes_3DL_DC7F3CCE3 Traes_2BL_910650EEE EPlTAEG00000005695 Traes_1BL_78613CE28 Traes_2BS_123DDF962 Traes_2BL_F09BA733D Traes_6BL_222F4A4F7 Traes_2AL_4AC81B887
TRAES3BF039600140CFD_g Traes_7AS_C825886D1 Traes_6BL_29944133E Traes_6AS_14F4067BA Traes_2AS_B4AC65E2B Traes_3AS_91866922C Traes_6BL_6977B343C Traes_2AS_6C89A3064 Traes_5AL_AB5831D39 Traes_1AL_F4704A30A Traes_2DL_00E4230F1 Traes_6DL_4774CA12F Traes_4BL_9A62A7381 Traes_6AS_D318BC7A0 Traes_1AS_488596E82 EPlTAEG00000009296 Traes_6BL_BAEA8A35E TRAES3BF060500210CFD_g Traes_4AS_45F88E6B8 Traes_4BL_D21F11A2E Traes_2AL_0113F3335 Traes_1DL_B9623C6E3 Traes_1DS_04B2A3FBB Traes_3AL_0CFD043FB Traes_6AL_584A2B1AE
Traes_2AL_F1D899FDB Traes_3AL_C25A482EB Traes_3AS_2E33878D4 Traes_2DL_E9500359E Traes_7DL_8DB7678BC Traes_4AS_2D0E39C48 Traes_1AL_AB5F1C8C9 Traes_5DL_CFB2F7893 Traes_5BS_B1FFD1932 Traes_5DL_7029D827B Traes_5DS_FC6EAC840 EPlTAEG00000003363 Traes_2BS_6CCF2E4BF Traes_6BL_F5534777D Traes_3AS_6DAFB1B7A EPlTAEG00000002653 Traes_5BS_9B355628D TRAES3BF140400020CFD_g TRAES3BF057400110CFD_g EPlTAEG00000003608 Traes_2AL_F7EBD2544 Traes_5DS_F4C2842101 Traes_3DS_FEAEBAEF4 Traes_4BL_33CC47B5D Traes_6AL_C69C4B612
Traes_2AL_A621EC384 Traes_7BS_09FA6A6DD EPlTAEG00000000504 Traes_2BL_63A2734AC EPlTAEG00000006409 Traes_5DL_18BAC7BAD EPlTAEG00000005285 Traes_3DL_FADFAB015 TRAES3BF098400070CFD_g Traes_2AL_78EADDBBD Traes_1DS_947F6918F EPlTAEG00000001844 TRAES3BF268900020CFD_g Traes_4AL_54703B205 Traes_1AL_DE7213396 TRAES3BF079800060CFD_g Traes_5DL_6E81BE289 Traes_5BL_3212A5875 Traes_1AS_60577DBAE Traes_5DS_ED1CB5D7E Traes_7DL_19D2A6A7F Traes_6DL_6DC75B590 TRAES3BF151900030CFD_g Traes_3AL_562E40B1D EPlTAEG00000000404
Traes_6BS_B41E30370 Traes_7BL_332F41BCA Traes_1BL_118B6763E EPlTAEG00000005204 Traes_7AS_F53E1EB26 Traes_1AL_DB98BC65E TRAES3BF067800020CFD_TG Traes_2AL_ACF595DCE Traes_4BL_6199EF553 Traes_6DL_A3DCB5C33 Traes_6BS_C15136C2F EPlTAEG00000007716 Traes_6BS_28B1B89B5 EPlTAEG00000003074 Traes_5DS_3A7496DFA EPlTAEG00000002209 Traes_4AL_1CC83F0F7 Traes_5BL_A09FB4075 EPlTAEG00000006809 Traes_5DL_3560C7B3C Traes_1DL_43133D37D Traes_5BL_E63045B6B Traes_5DL_E0B94F52A Traes_6DL_A9902BA1E Traes_4DS_B093E4E8E
Traes_7BL_4E1A06669 TRAES3BF132300030CFD_g Traes_4AL_50F8115BB EPlTAEG00000006288 Traes_2DL_02D415141 Traes_2DS_D9F69F5D3 TRAES3BF007300120CFD_TG Traes_2AL_95E006E0B Traes_7AS_6D039FAE4 Traes_5AL_A0F50CD71 EPlTAEG00000008883 Traes_5DL_8C0B88AAC Traes_7DS_4E5B04E46 TRAES3BF085300010CFD_g Traes_4AL_7B4E479C9 Traes_4BL_534E32798 Traes_2AS_A18720AEB Traes_4AL_E4E1E5855 Traes_2DL_E06FF1716 Traes_3DL_8E8FC1139 Traes_4AL_B1EF77D9E Traes_4DL_5612CF456 Traes_4AL_CFCCF1DC1 Traes_2BL_ECCE1D4A8 Traes_4BS_06EE678FF
Traes_4BS_1751C4BBF EPlTAEG00000003059 Traes_5BS_1751C4BBF Traes_1AS_EE98F3ED0 Traes_5AL_236DA3851 Traes_2BL_00D1D41C7 Traes_2AL_92BE48D82 Traes_5AS_33A8004A5 Traes_2BL_E7D780AAF Traes_1AS_74F7D37E3 Traes_5AL_67C6B0F48 Traes_1BL_BED7D477C Traes_2BS_A7FB874BE Traes_1BL_A33363CE9 Traes_4BL_CC8E15D8A Traes_5BL_917DF323B TRAES3BF137200010CFD_g Traes_5AL_E6B01F2AD Traes_1AL_A7173BBAE Traes_7AL_CF6ADCC75 Traes_1BS_1BCCE78E0 TRAES3BF117200100CFD_g Traes_3DL_794B10D16 Traes_3DS_8291C2F30 Traes_2AL_C3E7F1648
Traes_2DL_865292483 Traes_2BL_62B18949F Traes_4AS_6262F990C Traes_5BL_A329A4339 EPlTAEG00000010100 Traes_2AS_F5534777D Traes_5AL_D0B62864F Traes_1AL_BF84D919F Traes_7BL_C6E6BE7FC Traes_1DS_A31FB6CB2 Traes_7DS_308E38382 Traes_7AL_59D095833 Traes_1AL_905ED296C EPlTAEG00000009099 Traes_4BS_BAB085ADA Traes_3AL_20BEEC0B6 TRAES3BF010400450CFD_g Traes_2DL_897F01771 Traes_5BL_4A6CF4077 Traes_5DL_14CF0CB7B Traes_5DL_C044CD644 Traes_5AL_C97D8329F Traes_4AL_539A61FCB Traes_7DL_69B489A07 Traes_7AS_8A9583180
Traes_2AL_773EA7A5A Traes_6BL_3849FD56B Traes_1BL_6215D102F Traes_5AS_6C109AAB1 EPlTAEG00000001305 Traes_2AL_132E0CB21 Traes_5DS_6674D49C0 Traes_4AS_7C9340F03 EPlTAEG00000002680 Traes_7BL_DF38319C3 Traes_5BL_8F04303FE Traes_5BL_2DCF599D7 Traes_6DL_311F47955 Traes_5DL_9CD4F8FE4 Traes_1BL_6F280C355 Traes_6AL_A88A8576C EPlTAEG00000005541 Traes_7AS_F1E42E424 TRAES3BF144700080CFD_g Traes_1DS_520702625 Traes_3AL_D05233408 Traes_3B_B7D3B69FD EPlTAEG00000005500 Traes_1AL_2312E9D23 Traes_7AL_C0D018B9D
Traes_5DL_AC2377B45 TRAES3BF183000040CFD_g Traes_5BL_035F15D8B Traes_5BL_FE85D06DB Traes_4BS_6606810F5 Traes_5DL_B160EE343 Traes_4AL_8C09A6622 Traes_2BL_60577DBAE Traes_4AS_34DFBA49B EPlTAEG00000007827 Traes_1DL_268ED280A Traes_6AS_78AB46AC6 Traes_2BL_EBE7AD4D4 TRAES3BF036800060CFD_g Traes_5BL_F0FC14B2A Traes_7AS_6A4480EE7 Traes_4AL_CFEC9B74A TRAES3BF020200020CFD_g Traes_5DS_EF247BD30 Traes_5BL_B580E79BC Traes_5DL_1472E3235 Traes_5BL_57816A701 Traes_1AS_02DF6F3EB Traes_1AS_7C15EE1DE Traes_5BL_A595B1943
TRAES3BF113400160CFD_g Traes_5AS_FD395B3CD Traes_5BL_B8AB7C000 TRAES3BF084700050CFD_g Traes_2AS_95B272DDE Traes_3DS_AAE262914 Traes_3DL_73ACAB95C Traes_1DL_078E79078 Traes_7DS_0B0A211A9 Traes_2DL_247929D3E Traes_3DL_D1AFDC9F4 Traes_6DL_BA6F2BE81 Traes_6AS_FBB2AFAAB Traes_6DS_AAA3898C9 Traes_5BL_8E7BB7D361 Traes_6AL_3C54FC349 Traes_5BL_D45BBFEBC Traes_6BL_65F472130 Traes_4BS_D8C3960FE Traes_1BS_64E9CC6E0 TRAES3BF097600020CFD_g Traes_6BL_188D9C8B4 Traes_1BS_F5534777D Traes_6BL_BA8469A15 Traes_5DL_428364FFE
Traes_1BL_987C54D65 Traes_4BL_E7CB51DF3 Traes_7BS_60577DBAE Traes_1AS_FCEBE0781 EPlTAEG00000005738 Traes_2DL_BE6923314 Traes_4BL_80E33158E Traes_3DS_E1BF0B967 Traes_4BL_C3F41C738 Traes_3DS_8A670B311 Traes_2BS_3B9173BAD Traes_2DS_E3F28F0A9 TRAES3BF018900080CFD_g Traes_7DL_7B0741318 Traes_6DS_EC682031E Traes_4AL_8094AC297 Traes_7DS_53C6E8C4E Traes_1DL_C3C407FC1 EPlTAEG00000001873 TRAES3BF008800040CFD_g Traes_2BL_A8C8ACB9C Traes_5BL_59E02504D Traes_3DL_53DC1B688 Traes_5DS_0293D1F91 Traes_2DL_DB6AC7DB2
Traes_2AL_EE1350B36 Traes_5BL_32AEFC86D EPlTAEG00000000800 Traes_5DL_4C15E04AF Traes_6DS_B2748EB95 Traes_2AS_0F4EA930D Traes_2BL_032A12DB3 TRAES3BF060500300CFD_g Traes_1AL_2DEFEB104 Traes_6DL_64EDA85A0 Traes_2BL_301EE0DC7 Traes_1DL_D3A67D587 Traes_1AS_4025A300E Traes_5AL_BF8D0B7C0 EPlTAEG00000001692 Traes_3AL_BD687E543 Traes_4BS_E6A1E95AC Traes_5AL_0DB92CF1C Traes_4BL_45EA5BAB3 Traes_4DS_0A2851AA7 EPlTAEG00000003516 TRAES3BF168600010CFD_g Traes_7BL_2782B04F1 Traes_6BS_A5E14E12B Traes_5AL_738C4E7FD
Traes_2AL_411B944D6 Traes_5BL_8D494D60C Traes_5DL_F84BF5205 TRAES3BF265200010CFD_g EPlTAEG00000009721 Traes_4DL_9DB76B434 Traes_4DL_B3E978E9F Traes_3DL_068AA80131 Traes_1DL_797D879AB Traes_6AL_2C03082B3 Traes_7BS_6536E87CB Traes_5BL_A3C5D7C90 Traes_6BS_678D90F4F Traes_1DL_83E665871 EPlTAEG00000007486 Traes_3DS_B09FCF145 Traes_5DL_F1ECA7165 Traes_3AL_14F4067BA Traes_7DL_F87358368 Traes_1BS_E0D5B3201 Traes_5DS_6A465CAC0 EPlTAEG00000008550 TRAES3BF270500070CFD_g Traes_1BL_C1C4BC78B Traes_6DL_4E7B81402
TRAES3BF039500070CFD_g EPlTAEG00000004390 Traes_5DL_DDE600F0B Traes_5BS_EA45D02B61 TRAES3BF035000160CFD_g EPlTAEG00000005649 Traes_4DL_367544A3B EPlTAEG00000006712 Traes_6DL_EAE6E3AC1 Traes_7DL_6E8C2857D TRAES3BF025700090CFD_g EPlTAEG00000007506 Traes_2AL_680CCAFFF Traes_2BL_D506EE7D2 EPlTAEG00000003443 Traes_1AL_058A93450 Traes_7BS_BBAAFD6EB Traes_1DL_596D40353 Traes_7AS_3B31B1766 Traes_6BS_0FC4EAD0A TRAES3BF153400010CFD_g Traes_3AS_015B900E4 Traes_1BL_DB8D5ECC9 Traes_6AL_79A8397C3 Traes_2AL_B9DD92A2E
Traes_6DL_E00D38C9D Traes_7DS_E79C19A51 Traes_4BS_F5042D336 Traes_2DL_5731F5444 Traes_4DS_486CF7DF0 EPlTAEG00000008707 Traes_5BL_A3268FD30 Traes_4DS_A751A891F Traes_4AL_0654BFC06 Traes_1DL_F8A8E1499 Traes_7DL_7803A2E53 TRAES3BF153400020CFD_TG Traes_4AS_520702625 Traes_4DL_441AD0ABA Traes_5DL_F6C0F4E7B Traes_2AS_5C7DAFECA Traes_5DL_690A481C7 Traes_1AS_2B2592C11 Traes_1DL_2A17EE523 Traes_7BS_0B82BFBBB EPlTAEG00000005792 TRAES3BF270500030CFD_g Traes_4DS_CDC8E6A04 Traes_1DL_8428FC6E8 Traes_3DL_71FAE056C
Traes_4BL_8DB7678BC EPlTAEG00000000548 Traes_2BS_E7B6E117A TRAES3BF066200040CFD_g Traes_1BL_0E23FAB50 Traes_2BS_7A719198F Traes_3AS_B3729DDF2 EPlTAEG00000009663 Traes_5DL_8666CEFB9 Traes_5AL_F4A33E39D Traes_2AL_E59A6FCA8 Traes_3DL_598396C96 EPlTAEG00000000355 Traes_4DL_C424EC0B1 TRAES3BF073300110CFD_g Traes_2DS_E2C86DD0E EPlTAEG00000003011 Traes_5DL_34595A8CC Traes_6DL_5D3264953 Traes_2AL_AB7879087 EPlTAEG00000006875 Traes_1BL_A98B89218 Traes_4BS_7C3C149B6 Traes_5AL_F6FD8FEFF Traes_7AL_E981255F4
EPlTAEG00000004588 Traes_1AS_44E58745C TRAES3BF274200040CFD_g Traes_2BL_EF8A95C4C Traes_2BS_7FA2FCB85 Traes_5AL_CB557B958 Traes_2AS_5EE83A4B2 Traes_2AL_1FB1C44F1 Traes_1AL_ABB49D675 Traes_4AL_95F31D023 Traes_7DS_5EDB9AA5F Traes_1DL_03EFA2FE5 Traes_6AS_81704FC36 EPlTAEG00000002575 Traes_5DL_D3E6BE76F Traes_1AL_CF4148F55 Traes_5DS_60577DBAE TRAES3BF065400240CFD_g Traes_7DL_7CAF8712F Traes_6AS_C2A0304A2 Traes_1AL_734F4BCAF Traes_7DS_83F809A1E Traes_7BS_C646121F11 Traes_7DS_8A2B6179B Traes_1DL_6C7F8D963
EPlTAEG00000007758 Traes_1DL_5D1EBA99F Traes_4AL_8ECAE34E1 Traes_2AS_1F702F68F Traes_3AL_8AAF0BF48 Traes_3DL_DFE5BD85A Traes_5DL_CA0A351D3 Traes_7BL_4409117A8 EPlTAEG00000009275 Traes_6AS_E389F9553 Traes_5DL_0A7630D1E EPlTAEG00000006956 Traes_2DL_59719A939 TRAES3BF114500010CFD_g Traes_3B_2DFE8318A TRAES3BF031100020CFD_g Traes_2AS_B9680EA8D TRAES3BF025800030CFD_g Traes_2BL_07974A6FC EPlTAEG00000003336 EPlTAEG00000005893 TRAES3BF171500010CFD_g Traes_4BS_E811DB673 Traes_4AL_29FFD5855 Traes_5BL_16CB968FB
Traes_2AS_F37A49C291 EPlTAEG00000007725 Traes_6BL_8E27002C6 TRAES3BF091400290CFD_g Traes_2DL_504328F6D Traes_7AS_7D19D3C98 Traes_7AS_18CC870A7 Traes_7AS_F2141DA9B Traes_3DS_93766D593 Traes_3AS_F27BB108C Traes_5AL_33E5EE51F Traes_3DS_8F0CA1ACB EPlTAEG00000000592 Traes_2BS_94D8733BD Traes_4AS_8DB7678BC Traes_2BL_9A491FFCB Traes_4AS_59897BBAB Traes_5AL_B50F68455 Traes_6AS_CBD8DD047 Traes_6BS_1960EC705 Traes_5DL_986D8F6D4 EPlTAEG00000006804 Traes_2BS_371B578C9 Traes_5DL_CB15E6605 TRAES3BF177500070CFD_g
Traes_4BS_668A7A78A Traes_4DS_0490170D0 TRAES3BF111600170CFD_g Traes_4AL_36FAF99DE1 Traes_2AL_07405FB60 EPlTAEG00000003724 Traes_1DS_2E66D8723 Traes_4DL_66D0047A7 Traes_7DL_3D9190302 Traes_5BL_35DBFBEEC EPlTAEG00000005286 Traes_3DS_1A8DD29C0 TRAES3BF087500020CFD_g Traes_6AL_F3BA0E1D6 Traes_2AS_645C4C12C EPlTAEG00000005212 Traes_4BS_087DBE7F9 TRAES3BF161700010CFD_g EPlTAEG00000001867 EPlTAEG00000000153 Traes_2BL_5E3756184 TRAES3BF003200060CFD_g Traes_5BS_7780EE486 TRAES3BF101400020CFD_g Traes_2AS_BB6B8AC48
Traes_2DS_E3708E8B6 Traes_7BL_B928D9222 EPlTAEG00000006656 EPlTAEG00000000481 Traes_6AS_0A93464E7 Traes_1AS_C9F6D11F9 Traes_5BL_39A396CE4 Traes_5DL_4BFF572D5 Traes_5DL_3A1F6A0F1 EPlTAEG00000007751 Traes_2AS_92686E9DA Traes_4AL_27C235951 Traes_5DL_D34420AE3 TRAES3BF022400060CFD_g Traes_5BS_F5534777D Traes_6BS_60577DBAE TRAES3BF110700020CFD_g Traes_1AS_B1C8BE174 Traes_5BL_64F5B8F91 Traes_2BL_F9F0350F3 Traes_4AS_6CE64CB5B Traes_4DS_2B9E82E01 Traes_2DL_47E007976 Traes_5BL_1EA9B7C69 Traes_6DL_0B36E5627
